AGORA2 Peptoniphilus senegalensis JC140: Histidine metabolism
Organism: Peptoniphilus senegalensis JC140
4 reactions and 4 genes.
Reactions are grouped by the subsystem they have in other AGORA2 strains.

1. Histidase, EC 4.3.1.3
   L-histidine → Ammonium + Urocanate  (cytoplasm)
   Genes: PTSHG_RS08550

2. Urocanase, EC 4.2.1.49
   H2O + Urocanate → 4-Imidazolone-5-propanoate  (cytoplasm)
   Genes: PTSHG_RS08480

3. Imidazolonepropionase, EC 3.5.2.7
   4-Imidazolone-5-propanoate + H2O → N-Formimidoyl-L-glutamate + H+  (cytoplasm)
   Genes: PTSHG_RS08485

4. formimidoylglutamase, EC 3.5.3.8
   N-Formimidoyl-L-glutamate + H2O + H+ → Formamide + L-glutamate  (cytoplasm)
   Genes: PTSHG_RS08045

Genes: PTSHG_RS08045, PTSHG_RS08550, PTSHG_RS08485, PTSHG_RS08480